A KEGG organism pathway
Organism: Mycobacterium liflandii (Prokaryotes > Bacteria > Actinomycetota > Mycobacterium)
Genes are placed on KEGG's reference pathway by orthology. The organism may not use every step.

Interactions and regulation (reference wiring, genes placed by orthology):
  Sulfate/Thiosulfate is linked to the complex of cysA + cysW + cysT (relation type not given).
  Orthophosphate is linked to the complex of phoT + pstA1/pstA + pstC2/pstC2_1 + phoS2_1 group (phoS2_1, pstS2, phoS2, phoS3) (relation type not given).
  Lipopolysaccharide is linked to the complex of rfbE + rfbD (relation type not given).
  Molybdate is linked to the complex of modC + modB + modA (relation type not given).
  Ciprofloxacin/Norfloxacin/Moxifloxacin is linked to the complex of MULP_02199 [fluoroquinolone transport system permease protein] + MULP_02200 [fluoroquinolone transport system permease protein] (relation type not given).
  Maltose/Maltodextrin is linked to sugC/MULP_02810 [msmX] (relation type not given).
  Betaine/Choline/L-Proline is linked to the complex of proV_1 + proW group (proW, proZ, MULP_00027 [opuBD], MULP_00029 [opuBD]) + MULP_00026 [opuC]/MULP_03835 [opuC] (relation type not given).
  Galactose oligosaccharide/Cyclomaltodextrin/Maltodextrin is linked to sugC/MULP_02810 [msmX] (relation type not given).
  Melibiose/Raffinose/Isomaltotriose is linked to sugC/MULP_02810 [msmX] (relation type not given).
  Mannitol/D-Sorbitol is linked to sugC/MULP_02810 [msmX] (relation type not given).
  Sucrose/Maltose/alpha,alpha-Trehalose is linked to sugC/MULP_02810 [msmX] (relation type not given).
  Oligopeptide is linked to the complex of dppD + dppC + dppB + dppA (relation type not given).
  alpha,alpha-Trehalose/Maltose is linked to the complex of sugB + sugA + lpqY (relation type not given).
  Glutathione is linked to the complex of oppD + oppC + oppB + oppA (relation type not given).
  Cellobiose is linked to sugC/MULP_02810 [msmX] (relation type not given).
  alpha-1,5-L-Arabinobiose/alpha-1,5-L-Arabinotriose/alpha-1,5-L-Arabinotetraose is linked to sugC/MULP_02810 [msmX] (relation type not given).
  Chitobiose is linked to sugC/MULP_02810 [msmX] (relation type not given).
  Phospholipid is linked to the complex of mkl + yrbE1A group (yrbE1A, yrbE1B, yrbE6A, yrbE6B, yrbE3A, yrbE3B, yrbE5A, yrbE5B, yrbE4B, yrbE4A, MULP_04933 [mlaE]) + mce1A group (mce1A, mce1B, mce1C, lprK, mce1F, mce6B, mce5D, mce3A, mce3B, mce3C, mce3D, lprM, mce3F, mce5B, mce3A_1, mce3B_1, mce3C_1, mce3D_1, lprM_1, mce3F_1, mce4F, lprN, mce4D, mce4C, mce4B, mce4A, mce2A, mce1D, mce6D, mce5F, mce5A, mce6A, mce5E, mce5C, mce6F, mce6E, MULP_04926 [mlaD], MULP_04927 [mlaD], MULP_04922 [mlaD], MULP_04923 [mlaD]) (relation type not given).
  D-Glucose/D-Mannose is linked to sugC/MULP_02810 [msmX] (relation type not given).
  Biotin is linked to MULP_03868 [ecfT] (relation type not given).
  sn-Glycerol 3-phosphate is linked to MULP_02070 [ugpC] (relation type not given).

Genes:
  subI (MULP_03968): sulfate-binding lipoprotein SubI [K23163]
  cysT (MULP_03967): sulfate-transport integral membrane protein ABC transporter CysT [K02046]
  cysW (MULP_03966): sulfate-transport integral membrane protein ABC transporter CysW [K02047]
  cysA (MULP_03965): sulfate-transport ATP-binding protein ABC transporter CysA1 [K02045; EC 7.3.2.3]
  modA (MULP_02484): molybdate ABC transporter substrate-binding protein [K02020]
  modB (MULP_02485): molybdenum-transport integral membrane protein ABC transporter ModB [K02018]
  modC (MULP_02489): molybdate ABC transporter ATP-binding protein [K02017; EC 7.3.2.5]
  MULP_00026: putative ABC transporter [K05845]
  MULP_03835: putative ABC transporter [K05845]
  MULP_00027: ABC-type proline/glycine betaine transport systems, permease domain protein [K05846]
  MULP_00029: ABC transporter permease [K05846]
  proW (MULP_05552): osmoprotectant (glycine betaine/carnitine/choline/L-proline) transport integral membrane protein ABC transporter ProW [K05846]
  proZ (MULP_05553): osmoprotectant (glycine betaine/carnitine/choline/L-proline) transport integral membrane protein ABC transporter ProZ [K05846]
  proV_1 (MULP_00028): osmoprotectant (glycine betaine/carnitine/choline/L-proline) transport ATP-binding protein ABC transporter ProV_1 [K05847; EC 7.6.2.9]
  MULP_02810: sugar-transport ATP-binding protein ABC transporter [K10112; EC 7.5.2.-]
  sugC (MULP_04377): sugar-transport ATP-binding protein ABC transporter SugC [K10112; EC 7.5.2.-]
  lpqY (MULP_04380): sugar-binding lipoprotein LpqY [K10236]
  sugA (MULP_04379): sugar-transport integral membrane protein ABC transporter SugA [K10237]
  sugB (MULP_04378): sugar-transport integral membrane protein ABC transporter SugB [K10238]
  mce1A (MULP_00400): MCE-family protein Mce1A [K02067]
  mce1B (MULP_00401): MCE-family protein Mce1B [K02067]
  mce1C (MULP_00402): MCE-family protein Mce1C [K02067]
  lprK (MULP_00404): MCE family lipoprotein LprK [K02067]
  mce1F (MULP_00405): MCE-family protein Mce1F [K02067]
  mce6B (MULP_00164): MCE-family protein Mce6B [K02067]
  mce5D (MULP_04115): MCE-family protein Mce5D [K02067]
  mce3A (MULP_02648): MCE-family protein Mce3A [K02067]
  mce3B (MULP_02649): MCE-family protein Mce3B [K02067]
  mce3C (MULP_02650): MCE-family protein Mce3C [K02067]
  mce3D (MULP_02651): MCE-family protein Mce3D [K02067]
  lprM (MULP_02652): MCE family lipoprotein LprM [K02067]
  mce3F (MULP_02653): MCE-family protein Mce3F [K02067]
  mce5B (MULP_04113): Mce family protein, Mce5B [K02067]
  mce3A_1 (MULP_04220): MCE-family protein Mce3A_1 [K02067]
  mce3B_1 (MULP_04221): MCE-family protein Mce3B_1 [K02067]
  mce3C_1 (MULP_04222): MCE-family protein, Mce3C_1 [K02067]
  mce3D_1 (MULP_04223): MCE-family protein Mce3D_1 [K02067]
  lprM_1 (MULP_04224): MCE family lipoprotein LprM [K02067]
  mce3F_1 (MULP_04225): MCE-family protein Mce3F_1 [K02067]
  mce4F (MULP_05230): MCE-family protein Mce4F [K02067]
  lprN (MULP_05231): MCE family lipoprotein LprN [K02067]
  mce4D (MULP_05232): MCE-family protein Mce4D [K02067]
  mce4C (MULP_05233): MCE-family protein Mce4C [K02067]
  mce4B (MULP_05234): MCE-family protein Mce4B [K02067]
  mce4A (MULP_05235): MCE-family protein Mce4A [K02067]
  MULP_04926: MCE-family protein [K02067]
  MULP_04927: MCE-family protein [K02067]
  mce2A (MULP_05119): MCE-family protein Mce2A [K02067]
  mce1D (MULP_00403): MCE-family protein Mce1D [K02067]
  mce6D (MULP_00166): MCE-family protein Mce6D [K02067]
  MULP_04922: MCE-family protein [K02067]
  MULP_04923: MCE family lipoprotein [K02067]
  mce5F (MULP_04117): Mce family protein Mce5F [K02067]
  mce5A (MULP_04112): Mce protein, Mce5A [K02067]
  mce6A (MULP_00163): MCE-family protein Mce6A [K02067]
  mce5E (MULP_04116): Mce family protein, Mce5E [K02067]
  mce5C (MULP_04114): Mce family protein, Mce5C [K02067]
  mce6F (MULP_00168): MCE-family protein Mce6F [K02067]
  mce6E (MULP_00167): MCE family lipoprotein Mce6E [K02067]
  yrbE1A (MULP_00398): putative integral membrane protein YrbE1A [K02066]
  yrbE1B (MULP_00399): putative integral membrane protein YrbE1B [K02066]
  yrbE6A (MULP_00161): putative integral membrane protein YrbE6A [K02066]
  yrbE6B (MULP_00162): putative integral membrane protein YrbE6B [K02066]
  yrbE3A (MULP_02646): putative integral membrane protein YrbE3A [K02066]
  yrbE3B (MULP_02647): putative integral membrane protein, YrbE3B [K02066]
  yrbE5A (MULP_04110): YrbE family protein, YrbE5A [K02066]
  yrbE5B (MULP_04111): putative integral ABC-type transport protein [K02066]
  yrbE4B (MULP_05236): putative membrane protein YrbE4B [K02066]
  yrbE4A (MULP_05237): membrane protein YrbE4A [K02066]
  MULP_04933: putative membrane protein [K02066]
  mkl (MULP_01114): ribonucleotide-transport ATP-binding protein ABC transporter, Mkl [K02065]
  MULP_02070: ABC-type sugar transport protein, ATPase component [K05816; EC 7.6.2.10]
  phoS2_1 (MULP_01392): periplasmic phosphate-binding lipoprotein PhoS2_1 [K02040]
  pstS2 (MULP_04793): periplasmic phosphate-binding lipoprotein PstS2 [K02040]
  phoS2 (MULP_04797): periplasmic phosphate-binding lipoprotein PhoS2 [K02040]
  phoS3 (MULP_05096): phosphate-binding protein 3 precursor, PhoS3 [K02040]
  pstC2 (MULP_04796): phosphate-transport integral membrane ABC transporter PstC2 [K02037]
  pstC2_1 (MULP_05095): phosphate-transport integral membrane ABC transporter PstC2_1 [K02037]
  pstA1 (MULP_04795): phosphate-transport integral membrane ABC transporter PstA1 [K02038]
  pstA (MULP_05094): phosphate-transport integral membrane ABC transporter, PstA [K02038]
  phoT (MULP_05093): phosphate-transport ATP-binding protein ABC transporter, PhoT [K02036; EC 7.3.2.1]
  dppA (MULP_05430): periplasmic dipeptide-binding lipoprotein DppA [K15580]
  dppB (MULP_05429): dipeptide-transport integral membrane protein ABC transporter DppB [K15581]
  dppC (MULP_05428): dipeptide-transport integral membrane protein ABC transporter DppC [K15582]
  dppD (MULP_05427): dipeptide-transport ATP-binding protein ABC transporter DppD [K10823, K15583]
  oppA (MULP_04307): periplasmic oligopeptide-binding lipoprotein OppA [K13889]
  oppB (MULP_04304): oligopeptide-transport integral membrane protein ABC transporter OppB [K13890]
  oppC (MULP_04305): oligopeptide-transport integral membrane protein ABC transporter OppC [K13891]
  oppD (MULP_04306): oligopeptide-transport ATP-binding protein ABC transporter OppD [K13892]
  MULP_03868: Cobalt transport protein [K16785]
  rfbD (MULP_05612): O-antigen/lipopolysaccharide transport integral membrane protein ABC transporter RfbD [K09690]
  rfbE (MULP_05610): O-antigen/lipopolysaccharide transport ATP-binding protein ABC transporter RfbE [K09691; EC 7.5.2.14]
  MULP_02200: antibiotic-transport integral membrane leucine, alanine and valine rich protein ABC transporter [K16905]
  MULP_02199: antibiotic-transport integral membrane leucine and valine rich protein ABC transporter [K16906]
  ftsX (MULP_01651): cell division protein FtsX [K09811]
  ftsE (MULP_01650): cell division ATP-binding protein FtsE [K09812]
  MULP_04202: transmembrane ATP-binding protein ABC transporter [K14698; EC 7.-.-.-]
  MULP_04201: transmembrane ATP-binding protein ABC transporter [K14699; EC 7.-.-.-]
  MULP_04315: transmembrane ATP-binding protein ABC transporter [K18887]
  cydC (MULP_03194): cytochrome transmembrane ATP-binding protein ABC transporter CydC [K16012]
  cydD (MULP_03193): cytochrome transmembrane ATP-binding protein ABC transporter CydD [K16013]
  MULP_02443: drug-transport transmembrane ATP-binding protein ABC transporter [K02471]

Compounds on the reference map, across all species:
Orthophosphate; L-Glutamate; D-Glucose; Heme; Manganese; Glycine; Zinc cation; L-Alanine; L-Lysine; L-Aspartate; Glutathione; Sulfate; L-Arginine; L-Glutamine; L-Serine; Copper; L-Ornithine; L-Phenylalanine; Urea; Nitrite; Sucrose; sn-Glycerol 3-phosphate; D-Fructose; Oligopeptide; Dipeptide; Choline; Glycerol; Biotin; D-Ribose; L-Leucine; Putrescine; L-Histidine; myo-Inositol; N-Acetyl-D-glucosamine; L-Proline; L-Amino acid; D-Mannose; Cobalt ion; D-Xylose; L-Valine; Cellobiose; L-Threonine; Maltose; Adenosine; Lactose; Nitrate; Taurine; Riboflavin; L-Arabinose; HCO3-; Nickel; Inosine; Uridine; Spermidine; Thiosulfate; Deoxyguanosine; D-Galacturonate; Lipopolysaccharide; Thiamine; Xylitol; Guanosine; Mannitol; L-Isoleucine; 5-Aminolevulinate; Pectate; Cytidine; Carnitine; L-Cystine; Raffinose; Erythritol; Deoxyuridine; Deoxyadenosine; Betaine; D-Sorbitol; D-Methionine; Phospholipid; Deoxycytidine; Choline sulfate; Cyclomaltodextrin; alpha,alpha-Trehalose; Orthophosphoric monoester; Hydroxyproline; Inositol 1-phosphate; 4-Trimethylammoniobutanoate; 4-Amino-5-hydroxymethyl-2-methylpyrimidine; Sodium cation; Cyanate; D-Allose; Phthalate; Xylobiose; Bacitracin; Chitobiose; Nopaline; D-Rhamnose; Xanthosine; Lipoprotein; Maltotriose; Maltodextrin; Oleandomycin; Isomaltotriose; Digalacturonate; 2-Aminoethylphosphonate; Galactose oligosaccharide; Methyl beta-D-galactoside; (E)-4-(Trimethylammonio)but-2-enoate; Octopine; Ciprofloxacin; Melibiose; Deoxyinosine; Vitamin B12; Fe(III)hydroxamate; Fe(III)dicitrate; Fe-enterobactin; Molybdate; Norfloxacin; Capsular polysaccharide; Lipo-oligosaccharide; Teichoic acid; Hemine; Sparfloxacin; Moxifloxacin; Polymyxin B; Colistin sulfate; Fe2+; Fe3+; Alkanesulfonate; Coelichelin; AI-2; Mannopine; Nickel(2+); N-Formyl-4-amino-5-aminomethyl-2-methylpyrimidine; alpha-1,5-L-Arabinobiose; alpha-1,5-L-Arabinotriose; alpha-1,5-L-Arabinotetraose; Aldotetraouronic acid; Tungstate; D-Galactofuranose; S-Methyl-L-cysteine; Maltotetraose

The pathway described above: ABC transporters - Mycobacterium liflandii
KEGG pathway mli02010
Class: Environmental Information Processing > Membrane transport

The ATP-binding cassette (ABC) transporters form one of the largest known protein families, and are widespread in bacteria, archaea, and eukaryotes. They couple ATP hydrolysis to active transport of a wide variety of substrates such as ions, sugars, lipids, sterols, peptides, proteins, and drugs. The structure of a prokaryotic ABC transporter usually consists of three components; typically two integral membrane proteins each having six transmembrane segments, two peripheral proteins that bind and hydrolyze ATP, and a periplasmic (or lipoprotein) substrate-binding protein. Many of the genes for the three components form operons as in fact observed in many bacterial and archaeal genomes. On the other hand, in a typical eukaryotic ABC transporter, the membrane spanning protein and the ATP-binding protein are fused, forming a multi-domain protein with the membrane-spanning domain (MSD) and the nucleotide-binding domain (NBD).
